Tetrahydrofolate biosynthesis in Nanosynbacter lyticus

Class: Cofactor biosynthesis. Proteins placed by automatic annotation (unreviewed entries).

Sub-pathway: 5,6,7,8-tetrahydrofolate from 7,8-dihydrofolate
Step 1 of 1: dihydrofolate reductase (EC 1.5.1.3). Genes: TM7x_02100 (A0A6S4GQK0)
  (6S)-5,6,7,8-tetrahydrofolate + NADP(+) = 7,8-dihydrofolate + NADPH + H(+) [RHEA:15009]
